A KEGG organism pathway
Organism: Methanosphaera sp. ISO3-F5 (Prokaryotes > Archaea > Methanobacteriota > Methanosphaera)
The steps and any description are KEGG's general ones. This genome's genes are matched to them by orthology.

## Genes
- PXD04_01315: hypothetical protein [K14561]
- PXD04_02815: ATP-binding protein [K14564]
- PXD04_03390: RNA-protein complex protein Nop10 [K11130]
- PXD04_10000: ribonuclease P protein component 1 [K03538; EC 3.1.26.5]
- PXD04_01365: Rpp14/Pop5 family protein [K03537; EC 3.1.26.5]
- PXD04_01370: RNase P subunit p30 family protein [K03539; EC 3.1.26.5]
- PXD04_05840: GTPase [K06943]
- PXD04_05610: NMD3-related protein [K07562]
- PXD04_06420: translation initiation factor IF-6 [K03264]
- PXD04_01345: ribosome assembly factor SBDS [K14574]
- PXD04_06460: adenylate kinase family protein [K18532; EC 2.7.4.3]
- PXD04_00495: serine protein kinase RIO [K07178; EC 2.7.11.1]

Name of this pathway: Ribosome biogenesis in eukaryotes - Methanosphaera sp. ISO3-F5
KEGG pathway meis03008
Class: Genetic Information Processing > Translation
